Pathway: Degradation of flavonoids - Pandoraea sp. NE5
KEGG pathway pann00946
Organism: Pandoraea sp. NE5 (Prokaryotes > Bacteria > Betaproteobacteria > Pandoraea)
Derived from the reference map by orthology, which does not show that the pathway is active here.
Class: Metabolism > Biosynthesis of other secondary metabolites

Flavonoids are polyphenolic compounds with the C6-C3-C6 skeleton structure. Natural flavonoids, including their O-glycoside and C-glycoside forms, are synthesized as plant secondary metabolites and thus ubiquitously found in foods of plant origin. Because of the potential health benefits of dietary flavonoids, there has been much interest in characterizing the involvement of gut microbiome and identifying key metabolites and their interactions. For example, equol metabolized from soy products is known to have estrogenic activity.

Reactions:
- Daidzin => Daidzein. Daidzin + H2O <=> Daidzein + beta-D-Glucose (R13051, EC 3.2.1.21). Catalysed by beta-glucosidase: bglX (PanNE5_07150).
- Genistin => Genistein. Genistin + H2O <=> Genistein + beta-D-Glucose (R13052, EC 3.2.1.21). Catalysed by beta-glucosidase: bglX.
- Isoquercitrin => Quercetin. Isoquercitrin + H2O <=> Quercetin + beta-D-Glucose (R13065, EC 3.2.1.21). Catalysed by beta-glucosidase: bglX.
- Naringenin 7-O-beta-D-glucoside => Naringenin. Naringenin 7-O-beta-D-glucoside + H2O <=> Naringenin + beta-D-Glucose (R13081, EC 3.2.1.21). Catalysed by beta-glucosidase: bglX.
